A KEGG organism pathway
Organism: Neisseria musculi (Prokaryotes > Bacteria > Betaproteobacteria > Neisseria)
Projected from a reference pathway through KEGG orthologs, so not all of it need apply to this organism.

[Reaction sequence 1 (genes listed for only part of it)]
Step 1: 5-Phospho-alpha-D-ribose 1-diphosphate <=> 1-(5-Phospho-D-ribosyl)-ATP. 1-(5-Phospho-D-ribosyl)-ATP + Diphosphate <=> ATP + 5-Phospho-alpha-D-ribose 1-diphosphate (R01071, EC 2.4.2.17). Catalysed by ATP phosphoribosyltransferase: hisG (H7A79_1506); ATP phosphoribosyltransferase regulatory subunit: H7A79_0810.
Step 2: 1-(5-Phospho-D-ribosyl)-ATP => Phosphoribosyl-AMP. 1-(5-Phospho-D-ribosyl)-ATP + H2O <=> Phosphoribosyl-AMP + Diphosphate (R04035, EC 3.6.1.31). Catalysed by phosphoribosyl-ATP pyrophosphohydrolase: hisE (H7A79_0440).
Step 3: Phosphoribosyl-AMP => 5-(5-Phospho-D-ribosylaminoformimino)-1-(5-phosphoribosyl)-imidazole-4-carboxamide. Phosphoribosyl-AMP + H2O <=> 5-(5-Phospho-D-ribosylaminoformimino)-1-(5-phosphoribosyl)-imidazole-4-carboxamide (R04037, EC 3.5.4.19). Catalysed by phosphoribosyl-AMP cyclohydrolase: H7A79_0439.
Step 4: 5-(5-Phospho-D-ribosylaminoformimino)-1-(5-phosphoribosyl)-imidazole-4-carboxamide <=> N-(5'-Phospho-D-1'-ribulosylformimino)-5-amino-1-(5''-phospho-D-ribosyl)-4-imidazolecarboxamide (R04640, EC 5.3.1.16). Catalysed by phosphoribosylformimino-5-aminoimidazole carboxamide ribotide isomerase: hisA (H7A79_0285).
Step 5: N-(5'-Phospho-D-1'-ribulosylformimino)-5-amino-1-(5''-phospho-D-ribosyl)-4-imidazolecarboxamide => D-erythro-1-(Imidazol-4-yl)glycerol 3-phosphate. N-(5'-Phospho-D-1'-ribulosylformimino)-5-amino-1-(5''-phospho-D-ribosyl)-4-imidazolecarboxamide + L-Glutamine <=> D-erythro-1-(Imidazol-4-yl)glycerol 3-phosphate + 1-(5'-Phosphoribosyl)-5-amino-4-imidazolecarboxamide + L-Glutamate (R04558, EC 4.3.2.10). Catalysed by imidazole glycerol-phosphate synthase subunit HisF: hisF (H7A79_0288); imidazole glycerol-phosphate synthase subunit HisH: hisH (H7A79_0284).
Step 6: D-erythro-1-(Imidazol-4-yl)glycerol 3-phosphate => 3-(Imidazol-4-yl)-2-oxopropyl phosphate. D-erythro-1-(Imidazol-4-yl)glycerol 3-phosphate <=> 3-(Imidazol-4-yl)-2-oxopropyl phosphate + H2O (R03457, EC 4.2.1.19). Catalysed by imidazoleglycerol-phosphate dehydratase: H7A79_1684.
Step 7: 3-(Imidazol-4-yl)-2-oxopropyl phosphate <=> L-Histidinol phosphate. L-Histidinol phosphate + 2-Oxoglutarate <=> 3-(Imidazol-4-yl)-2-oxopropyl phosphate + L-Glutamate (R03243, EC 2.6.1.9). Catalysed by histidinol-phosphate aminotransferase: hisC (H7A79_1685).
Step 8: L-Histidinol phosphate => L-Histidinol. Reaction R03013. No gene is listed for this step.
Step 9: L-Histidinol => L-Histidinal. L-Histidinol + NAD+ <=> L-Histidinal + NADH + H+ (R03012, EC 1.1.1.23). Catalysed by histidinol dehydrogenase: hisD (H7A79_1502).
Step 10: L-Histidinal => L-Histidine. L-Histidinal + H2O + NAD+ <=> L-Histidine + NADH + H+ (R01163, EC 1.1.1.23). Catalysed by histidinol dehydrogenase: hisD.

[Further reactions]
Imidazole-4-acetaldehyde => Imidazole-4-acetate. Imidazole-4-acetaldehyde + NAD+ + H2O <=> Imidazole-4-acetate + NADH + H+ (R04065, EC 1.2.1.3). Catalysed by aldehyde dehydrogenase (NAD+): H7A79_2108.

The pathway described above: Histidine metabolism - Neisseria musculi
KEGG pathway nmus00340
Class: Metabolism > Amino acid metabolism

[Modules complete in this genome]
Histidine biosynthesis, PRPP => histidine (M00026)
